Purine metabolism - Picrophilus oshimae
KEGG pathway pto00230
Organism: Picrophilus oshimae (Prokaryotes > Archaea > Thermoplasmatota > Picrophilus)
Projected from a reference pathway through KEGG orthologs, so not all of it need apply to this organism.
Class: Metabolism > Nucleotide metabolism

De novo purine biosynthesis, PRPP + glutamine => IMP (module M00048, complete in this genome)
(1) 5-Phospho-alpha-D-ribose 1-diphosphate + L-Glutamine => 5-Phosphoribosylamine. 5-Phosphoribosylamine + Diphosphate + L-Glutamate <=> L-Glutamine + 5-Phospho-alpha-D-ribose 1-diphosphate + H2O (R01072, EC 2.4.2.14). Catalysed by amidophosphoribosyltransferase: PTO0669.
(2) 5-Phosphoribosylamine => 5'-Phosphoribosylglycinamide. ATP + 5-Phosphoribosylamine + Glycine <=> ADP + Orthophosphate + 5'-Phosphoribosylglycinamide (R04144, EC 6.3.4.13). Catalysed by phosphoribosylamine---glycine ligase: PTO0950.
(3) 5'-Phosphoribosylglycinamide => 5'-Phosphoribosyl-N-formylglycinamide. 10-Formyltetrahydrofolate + 5'-Phosphoribosylglycinamide <=> Tetrahydrofolate + 5'-Phosphoribosyl-N-formylglycinamide (R04325, EC 2.1.2.2). Catalysed by phosphoribosylglycinamide formyltransferase 1: PTO0379.
(4) 5'-Phosphoribosyl-N-formylglycinamide => 2-(Formamido)-N1-(5'-phosphoribosyl)acetamidine. ATP + 5'-Phosphoribosyl-N-formylglycinamide + L-Glutamine + H2O <=> ADP + Orthophosphate + 2-(Formamido)-N1-(5'-phosphoribosyl)acetamidine + L-Glutamate (R04463, EC 6.3.5.3). Catalysed by phosphoribosylformylglycinamidine synthase subunit PurS: PTO1204; phosphoribosylformylglycinamidine synthase subunit PurQ / glutaminase: PTO0808; phosphoribosylformylglycinamidine synthase subunit PurL: PTO1205.
(5) 2-(Formamido)-N1-(5'-phosphoribosyl)acetamidine => Aminoimidazole ribotide. ATP + 2-(Formamido)-N1-(5'-phosphoribosyl)acetamidine <=> ADP + Orthophosphate + Aminoimidazole ribotide (R04208, EC 6.3.3.1). Catalysed by phosphoribosylformylglycinamidine cyclo-ligase: PTO0468.
(6) Aminoimidazole ribotide => 5-Carboxyamino-1-(5-phospho-D-ribosyl)imidazole. ATP + Aminoimidazole ribotide + HCO3- <=> ADP + Orthophosphate + 5-Carboxyamino-1-(5-phospho-D-ribosyl)imidazole (R07404, EC 6.3.4.18). Catalysed by 5-(carboxyamino)imidazole ribonucleotide synthase: PTO1475.
(7) 5-Carboxyamino-1-(5-phospho-D-ribosyl)imidazole <=> 1-(5-Phospho-D-ribosyl)-5-amino-4-imidazolecarboxylate (R07405, EC 5.4.99.18). Catalysed by 5-(carboxyamino)imidazole ribonucleotide mutase: PTO1474.
(8) 1-(5-Phospho-D-ribosyl)-5-amino-4-imidazolecarboxylate <=> 1-(5'-Phosphoribosyl)-5-amino-4-(N-succinocarboxamide)-imidazole. ATP + 1-(5-Phospho-D-ribosyl)-5-amino-4-imidazolecarboxylate + L-Aspartate <=> ADP + Orthophosphate + 1-(5'-Phosphoribosyl)-5-amino-4-(N-succinocarboxamide)-imidazole (R04591, EC 6.3.2.6). Catalysed by phosphoribosylaminoimidazole-succinocarboxamide synthase: PTO1353.
(9) 1-(5'-Phosphoribosyl)-5-amino-4-(N-succinocarboxamide)-imidazole <=> 1-(5'-Phosphoribosyl)-5-amino-4-imidazolecarboxamide. 1-(5'-Phosphoribosyl)-5-amino-4-(N-succinocarboxamide)-imidazole <=> Fumarate + 1-(5'-Phosphoribosyl)-5-amino-4-imidazolecarboxamide (R04559, EC 4.3.2.2). Catalysed by adenylosuccinate lyase: PTO0816.
(10) 1-(5'-Phosphoribosyl)-5-amino-4-imidazolecarboxamide => 1-(5'-Phosphoribosyl)-5-formamido-4-imidazolecarboxamide. 10-Formyltetrahydrofolate + 1-(5'-Phosphoribosyl)-5-amino-4-imidazolecarboxamide <=> Tetrahydrofolate + 1-(5'-Phosphoribosyl)-5-formamido-4-imidazolecarboxamide (R04560, EC 2.1.2.3). Catalysed by phosphoribosylaminoimidazolecarboxamide formyltransferase / IMP cyclohydrolase: PTO0745.
(11) 1-(5'-Phosphoribosyl)-5-formamido-4-imidazolecarboxamide <=> IMP. IMP + H2O <=> 1-(5'-Phosphoribosyl)-5-formamido-4-imidazolecarboxamide (R01127, EC 3.5.4.10). Catalysed by phosphoribosylaminoimidazolecarboxamide formyltransferase / IMP cyclohydrolase: PTO0745.

Adenine ribonucleotide biosynthesis, IMP => ADP,ATP (module M00049, complete in this genome)
(1) IMP => N6-(1,2-Dicarboxyethyl)-AMP. GTP + IMP + L-Aspartate <=> GDP + Orthophosphate + N6-(1,2-Dicarboxyethyl)-AMP (R01135, EC 6.3.4.4). Catalysed by adenylosuccinate synthase: PTO0194.
(2) N6-(1,2-Dicarboxyethyl)-AMP => AMP. N6-(1,2-Dicarboxyethyl)-AMP <=> Fumarate + AMP (R01083, EC 4.3.2.2). Catalysed by adenylosuccinate lyase: PTO0816.
(3) AMP <=> ADP. ATP + AMP <=> 2 ADP (R00127, EC 2.7.4.3). Catalysed by adenylate kinase: PTO0664; adenylate kinase: PTO1376.
(4) ADP <=> ATP. ATP + NDP <=> ADP + Nucleoside triphosphate (R00331, EC 2.7.4.6). Catalysed by nucleoside-diphosphate kinase: PTO1283.

Guanine ribonucleotide biosynthesis, IMP => GDP,GTP (module M00050, partly present)
(1) IMP => Xanthosine 5'-phosphate. IMP + NAD+ + H2O <=> Xanthosine 5'-phosphate + NADH + H+ (R01130, EC 1.1.1.205). Catalysed by IMP dehydrogenase: PTO0470.
(2) Xanthosine 5'-phosphate => GMP. ATP + Xanthosine 5'-phosphate + Ammonia <=> AMP + Diphosphate + GMP (R01230, EC 6.3.5.2). Catalysed by GMP synthase (glutamine-hydrolysing): PTO0516, PTO1342. Alternatively: ATP + Xanthosine 5'-phosphate + L-Glutamine + H2O <=> AMP + Diphosphate + GMP + L-Glutamate (R01231, EC 6.3.5.2). Catalysed by GMP synthase (glutamine-hydrolysing): PTO0516, PTO1342.
(3) GMP <=> GDP. Reaction R00332. No gene is listed for this step.
(4) GDP <=> GTP. ATP + GDP <=> ADP + GTP (R00330, EC 2.7.4.6). Catalysed by nucleoside-diphosphate kinase: PTO1283.

Deoxyribonucleotide biosynthesis, ADP/GDP/CDP/UDP => dATP/dGTP/dCTP/dUTP (module M00053, partly present)
(1) ADP => dADP. dADP + Thioredoxin disulfide + H2O <=> Thioredoxin + ADP (R02017, EC 1.17.4.1). Catalysed by ribonucleoside-diphosphate reductase alpha chain: PTO1241.
(2) dADP <=> dATP. ATP + dADP <=> ADP + dATP (R01137, EC 2.7.4.6). Catalysed by nucleoside-diphosphate kinase: PTO1283.
(3) New starting compound: GDP => dGDP. dGDP + Thioredoxin disulfide + H2O <=> GDP + Thioredoxin (R02019, EC 1.17.4.1). Catalysed by ribonucleoside-diphosphate reductase alpha chain: PTO1241.
(4) dGDP <=> dGTP. ATP + dGDP <=> ADP + dGTP (R01857, EC 2.7.4.6). Catalysed by nucleoside-diphosphate kinase: PTO1283.
(5) New starting compound: CDP => dCDP. dCDP + Thioredoxin disulfide + H2O <=> Thioredoxin + CDP (R02024, EC 1.17.4.1). Catalysed by ribonucleoside-diphosphate reductase alpha chain: PTO1241.
(6) dCDP => dCTP. ATP + dCDP <=> ADP + dCTP (R02326, EC 2.7.4.6). Catalysed by nucleoside-diphosphate kinase: PTO1283.
(7) New starting compound: UDP => dUDP. dUDP + Thioredoxin disulfide + H2O <=> Thioredoxin + UDP (R02018, EC 1.17.4.1). Catalysed by ribonucleoside-diphosphate reductase alpha chain: PTO1241.
(8) dUDP => dUTP. ATP + dUDP <=> ADP + dUTP (R02331, EC 2.7.4.6). Catalysed by nucleoside-diphosphate kinase: PTO1283.

Further reactions
IMP => Inosine. IMP + H2O <=> Inosine + Orthophosphate (R01126, EC 3.1.3.5). Catalysed by 5'/3'-nucleotidase: PTO1456.
AMP => Adenosine. AMP + H2O <=> Adenosine + Orthophosphate (R00183, EC 3.1.3.5). Catalysed by 5'/3'-nucleotidase: PTO1456.
GMP => Guanosine. GMP + H2O <=> Guanosine + Orthophosphate (R01227, EC 3.1.3.5). Catalysed by 5'/3'-nucleotidase: PTO1456.
D-Ribose 5-phosphate => 5-Phospho-alpha-D-ribose 1-diphosphate. ATP + D-Ribose 5-phosphate <=> AMP + 5-Phospho-alpha-D-ribose 1-diphosphate (R01049, EC 2.7.6.1). Catalysed by ribose-phosphate pyrophosphokinase: PTO0906.
Adenine => Hypoxanthine. Adenine + H2O <=> Hypoxanthine + Ammonia (R01244, EC 3.5.4.2). Catalysed by adenine deaminase: PTO1085.
dAMP <=> dADP. ATP + dAMP <=> ADP + dADP (R01547, EC 2.7.4.3). Catalysed by adenylate kinase: PTO0664; adenylate kinase: PTO1376.
dAMP <=> Deoxyadenosine. dAMP + H2O <=> Deoxyadenosine + Orthophosphate (R02088, EC 3.1.3.5). Catalysed by 5'/3'-nucleotidase: PTO1456.
Inosine <=> IMP. ATP + Inosine <=> ADP + IMP (R01131, EC 2.7.1.73). Catalysed by nucleoside kinase: PTO1237.
Xanthine => Xanthosine 5'-phosphate. Xanthosine 5'-phosphate + Diphosphate <=> Xanthine + 5-Phospho-alpha-D-ribose 1-diphosphate (R02142, EC 2.4.2.22). Catalysed by xanthine phosphoribosyltransferase: PTO0589.
Xanthosine 5'-phosphate => Xanthosine. Xanthosine 5'-phosphate + H2O <=> Xanthosine + Orthophosphate (R02719, EC 3.1.3.5). Catalysed by 5'/3'-nucleotidase: PTO1456.
Carbamoyl phosphate => HCO3- + Ammonia. ATP + Ammonia + HCO3- <=> ADP + Carbamoyl phosphate + H2O (R00150, EC 2.7.2.2). Catalysed by carbamate kinase: PTO0590.
ATP => ADP. ATP + H2O <=> ADP + Orthophosphate (R00086, EC 3.6.1.15). Catalysed by nucleoside-triphosphatase: PTO0219.
GMP <=> Guanosine. ATP + Guanosine <=> ADP + GMP (R01228, EC 2.7.1.73). Catalysed by nucleoside kinase: PTO1237.
Guanine => GMP. GMP + Diphosphate <=> Guanine + 5-Phospho-alpha-D-ribose 1-diphosphate (R01229, EC 2.4.2.22). Catalysed by xanthine phosphoribosyltransferase: PTO0589.
dGTP => dGMP. dGTP + H2O <=> dGMP + Diphosphate (R01855, EC 3.6.1.-). Catalysed by XTP/dITP diphosphohydrolase: PTO0588.
dGMP <=> Deoxyguanosine. dGMP + H2O <=> Deoxyguanosine + Orthophosphate (R01968, EC 3.1.3.5). Catalysed by 5'/3'-nucleotidase: PTO1456.
N6-Succino-2-amino-2'-deoxyadenylate => dZMP. N6-Succino-2-amino-2'-deoxyadenylate <=> dZMP + Fumarate (R12851, EC 4.3.2.2). Catalysed by adenylosuccinate lyase: PTO0816.
dZDP => dZTP. dZDP + ATP <=> dZTP + ADP (R12853, EC 2.7.4.6). Catalysed by nucleoside-diphosphate kinase: PTO1283.
ITP => IDP. ITP + H2O <=> IDP + Orthophosphate (R00719, EC 3.6.1.73). Catalysed by inosine/xanthosine triphosphatase: PTO0508.
IDP <=> ITP. ATP + IDP <=> ADP + ITP (R00722, EC 2.7.4.6). Catalysed by nucleoside-diphosphate kinase: PTO1283.
ITP => IMP. ITP + H2O <=> IMP + Diphosphate (R00720, EC 3.6.1.66). Catalysed by XTP/dITP diphosphohydrolase: PTO0588.
alpha-D-Ribose 1-phosphate <=> D-Ribose 5-phosphate (R01057, EC 5.4.2.2). Catalysed by phosphomannomutase / phosphoglucomutase: PTO1166.
XTP => Xanthosine 5'-phosphate. XTP + H2O <=> Xanthosine 5'-phosphate + Diphosphate (R02720, EC 3.6.1.66). Catalysed by XTP/dITP diphosphohydrolase: PTO0588.
dIDP <=> dITP. ATP + dIDP <=> ADP + dITP (R03530, EC 2.7.4.6). Catalysed by nucleoside-diphosphate kinase: PTO1283.
dITP => 2'-Deoxyinosine 5'-phosphate. dITP + H2O <=> 2'-Deoxyinosine 5'-phosphate + Diphosphate (R03531, EC 3.6.1.66). Catalysed by XTP/dITP diphosphohydrolase: PTO0588.
3'-AMP => Adenosine. 3'-AMP + H2O <=> Adenosine + Orthophosphate (R01562, EC 3.1.3.6). Catalysed by 5'/3'-nucleotidase: PTO1456.
Guanosine 3'-phosphate => Guanosine. Guanosine 3'-phosphate + H2O <=> Guanosine + Orthophosphate (R02148, EC 3.1.3.6). Catalysed by 5'/3'-nucleotidase: PTO1456.

Modules complete in this genome
De novo purine biosynthesis, PRPP + glutamine => IMP (M00048)
Adenine ribonucleotide biosynthesis, IMP => ADP,ATP (M00049)
PRPP biosynthesis, ribose-5P => PRPP (M00005)
